Organism: Turicimonas muris. Proteins placed by automatic annotation (unreviewed entries).

Sub-pathway: dUMP from dCTP (dUTP route)
Step 2 of 2: dUTP diphosphatase (EC 3.6.1.23). Genes: dut (ADH67_01035, A0A227KQY2)
  dUTP + H2O = dUMP + diphosphate + H(+) [RHEA:10248]

Pathway: dUMP biosynthesis (pyrimidine metabolism) in Turicimonas muris.
